One subsystem of EMBL GEMs Deinococcus geothermalis DSM 11300, a genome-scale metabolic model of Deinococcus geothermalis DSM 11300: 13 reactions and 10 genes.
The model file names no subsystems; reactions are grouped by the subsystem or pathway that their identifiers have in BiGG, VMH, KEGG or MetaCyc, so a group may be only a fragment of its pathway.

- 2-Dehydro-3-deoxy-D-gluconate 6-phosphate → Glyceraldehyde 3-phosphate + Pyruvate in the cytosol. 2-dehydro-3-deoxy-phosphogluconate aldolase (EC 4.1.2.55), encoded by WP_011525762.1.
- Glyceraldehyde 3-phosphate + Sedoheptulose 7-phosphate ⇌ D-Erythrose 4-phosphate + D-Fructose 6-phosphate in the cytosol. Transaldolase (EC 2.2.1.2), encoded by WP_011530237.1.
- Sedoheptulose 1,7-bisphosphate ⇌ Dihydroxyacetone phosphate + D-Erythrose 4-phosphate in the cytosol. Sedoheptulose 1,7-bisphosphate D-glyceraldehyde-3-phosphate-lyase (EC 4.1.2.13), encoded by WP_011531203.1.
- D-Erythrose 4-phosphate + D-Xylulose 5-phosphate ⇌ D-Fructose 6-phosphate + Glyceraldehyde 3-phosphate in the cytosol. Transketolase (EC 2.2.1.1), encoded by WP_011531397.1.
- Alpha-D-Ribose 5-phosphate + D-Xylulose 5-phosphate ⇌ Glyceraldehyde 3-phosphate + Sedoheptulose 7-phosphate in the cytosol. Transketolase (EC 2.2.1.1), encoded by WP_011531397.1.
- ATP + Sedoheptulose 7-phosphate → ADP + H+ + Sedoheptulose 1,7-bisphosphate in the cytosol. Phosphofructokinase (s7p) (EC 2.7.1.11), encoded by WP_011530766.1.
- H2O + Sedoheptulose 1,7-bisphosphate → Phosphate + Sedoheptulose 7-phosphate in the cytosol. Sedoheptulose-bisphosphatase (EC 3.1.3.37), encoded by WP_011530999.1.
- D-Glucose 6-phosphate + NADP+ ⇌ 6-phospho-D-glucono-1,5-lactone + H+ + NADPH in the cytosol. Glucose 6-phosphate dehydrogenase (EC 1.1.1.49), encoded by WP_011531095.1.
- 6-phospho-D-glucono-1,5-lactone + H2O → 6-Phospho-D-gluconate + H+ in the cytosol. 6-phosphogluconolactonase (EC 3.1.1.31), encoded by WP_011531097.1.
- 6-Phospho-D-gluconate + NADP+ → CO2 + NADPH + D-Ribulose 5-phosphate in the cytosol. Phosphogluconate dehydrogenase (EC 1.1.1.44), encoded by WP_011531094.1.
- D-Ribulose 5-phosphate ⇌ D-Xylulose 5-phosphate in the cytosol. Ribulose 5-phosphate 3-epimerase (EC 5.1.3.1), encoded by WP_011530452.1.
- D-Glucose 6-phosphate ⇌ Beta D glucose 6 phosphate in the cytosol. Glucose 6 phosphate isomerase (EC 5.3.1.9), no gene assigned.
- NADP+ + Beta D glucose 6 phosphate → 6-phospho-D-glucono-1,5-lactone + H+ + NADPH in the cytosol. Beta-D-Glucose-6-phosphate NADP+ 1-oxoreductase (EC 1.1.1.49), encoded by WP_011531095.1.

Genes: WP_011525762.1, WP_011531203.1, WP_011531095.1, WP_011531094.1, WP_011530766.1, WP_011531097.1, WP_011530452.1, WP_011530999.1, WP_011530237.1, WP_011531397.1

Subsystem: Pentose phosphate pathway